Vesicle trafficking > exocytic trafficking > secretory vesicle trafficking > membrane trafficking factor (GFS9)
Oropetium thomaeum, MapMan bin assignment (PLAZA 5.0)

Identifier: 22.5.3.1
Parent bin: Vesicle trafficking > exocytic trafficking > secretory vesicle trafficking

Genes assigned to this bin (1):
- Ot_Chr6_g08974
